Pathway: Pyruvate metabolism - Methanonatronarchaeum sp. AMET-Sl
KEGG pathway meae00620
Organism: Methanonatronarchaeum sp. AMET-Sl (Prokaryotes > Archaea > Methanobacteriota > Methanonatronarchaeum)
Derived from the reference map by orthology, which does not show that the pathway is active here.
Class: Metabolism > Carbohydrate metabolism

CAM (Crassulacean acid metabolism), dark (module M00168, complete in this genome):
1) Phosphoenolpyruvate + CO2 => Oxaloacetate. Orthophosphate + Oxaloacetate <=> H2O + Phosphoenolpyruvate + CO2 (R00345, EC 4.1.1.31). Catalysed by phosphoenolpyruvate carboxylase: ppcA (QEN48_00740).
2) Oxaloacetate <=> (S)-Malate. (S)-Malate + NAD+ <=> Oxaloacetate + NADH + H+ (R00342, EC 1.1.1.37). Catalysed by malate dehydrogenase: QEN48_07035.

Further reactions:
Pyruvate <=> Acetyl-CoA. 2 Reduced ferredoxin + Acetyl-CoA + CO2 + 2 H+ <=> 2 Oxidized ferredoxin + Pyruvate + CoA (R01196, EC 1.2.7.1, 1.2.7.11). Catalysed by pyruvate ferredoxin oxidoreductase alpha subunit: porA (QEN48_04915); pyruvate ferredoxin oxidoreductase beta subunit: QEN48_04920; pyruvate ferredoxin oxidoreductase delta subunit: QEN48_04910; pyruvate ferredoxin oxidoreductase gamma subunit: QEN48_04905; 2-oxoglutarate/2-oxoacid ferredoxin oxidoreductase subunit alpha: QEN48_06335; 2-oxoglutarate/2-oxoacid ferredoxin oxidoreductase subunit beta: QEN48_06330.
Pyruvate <=> Phosphoenolpyruvate. ATP + Pyruvate + H2O <=> AMP + Phosphoenolpyruvate + Orthophosphate (R00199, EC 2.7.9.2). Catalysed by pyruvate, water dikinase: ppsA (QEN48_01875).
Phosphoenolpyruvate => Pyruvate. ATP + Pyruvate <=> ADP + Phosphoenolpyruvate (R00200, EC 2.7.1.40). Catalysed by pyruvate kinase: pyk (QEN48_07075).
Acetyl phosphate => Acetate. Acetyl phosphate + H2O <=> Acetate + Orthophosphate (R00317, EC 3.6.1.7). Catalysed by acylphosphatase: QEN48_06200.
Acetate <=> Acetyl adenylate. ATP + Acetate <=> Diphosphate + Acetyl adenylate (R00316, EC 6.2.1.1). Catalysed by acetyl-CoA synthetase: acs (QEN48_07860).
Acetyl adenylate <=> Acetyl-CoA. Acetyl adenylate + CoA <=> AMP + Acetyl-CoA (R00236, EC 6.2.1.1). Catalysed by acetyl-CoA synthetase: acs.
Acetyl-CoA => Acetoacetyl-CoA. 2 Acetyl-CoA <=> CoA + Acetoacetyl-CoA (R00238, EC 2.3.1.9). Catalysed by acetyl-CoA C-acetyltransferase: QEN48_02945, QEN48_04775.
(S)-Malate <=> Pyruvate. (S)-Malate + NAD+ <=> Pyruvate + CO2 + NADH + H+ (R00214, EC 1.1.1.38). Catalysed by malate dehydrogenase (oxaloacetate-decarboxylating): QEN48_02320.
Acetyl-CoA => alpha-Isopropylmalate. alpha-Isopropylmalate + CoA <=> Acetyl-CoA + 3-Methyl-2-oxobutanoic acid + H2O (R01213, EC 2.3.3.13). Catalysed by 2-isopropylmalate synthase: QEN48_07490.
Phosphoenolpyruvate => Pyruvate. Nucleoside triphosphate + Pyruvate <=> NDP + Phosphoenolpyruvate (R02320, EC 2.7.1.40). Catalysed by pyruvate kinase: pyk.
(S)-Malate <=> Fumarate. (S)-Malate <=> Fumarate + H2O (R01082, EC 4.2.1.2). Catalysed by fumarate hydratase subunit alpha: QEN48_01075; fumarate hydratase subunit beta: QEN48_01070.
(S)-Lactate <=> (R)-Lactate (R01450, EC 5.1.2.1). Catalysed by lactate racemase: larA (QEN48_04425).
(R)-S-Lactoylglutathione => (R)-Lactate. (R)-S-Lactoylglutathione + H2O <=> Glutathione + (R)-Lactate (R01736, EC 3.1.2.6). Catalysed by hydroxyacylglutathione hydrolase: QEN48_07410.

Modules complete in this genome:
CAM (Crassulacean acid metabolism), dark (M00168)
Pyruvate oxidation, pyruvate => acetyl-CoA (M00307)
